Organism: Rattus norvegicus (translated from human by orthology)

Regulation collected from pathway and interaction resources:
Lgals1 acts on [this gene product] [ICELLNET, UniProt, connectomeDB2020; PMID 21427408, 24752896]
Myl9 acts on [this gene product] [connectomeDB2020; PMID 28783682]
S100a8 (Protein S100-A8) acts on [this gene product] [CellTalkDB; PMID 26296369]
Signalling regulators without a cited paper, each activates [this gene product]: Hras, Il15, Phgdh [Wang]
A6KIC5 regulates transcription of [this gene product] [TRRUST; PMID 11696592]
Fos (Protein c-Fos) induces transcription of [this gene product] [ARACNe-GTEx, ExTRI, PAZAR, RegNetwork, TRED, DoRothEA confidence A; PMID 11262396]
Foxp3 regulates transcription of [this gene product] [HTRIdb; PMID 20554955]
Nfkb1 induces transcription of [this gene product] [ENCODE-proximal, RegNetwork, TRED, TRRUST, DoRothEA confidence A; PMID 10480634]
Rela induces transcription of [this gene product] [IntAct, TRRUST, DoRothEA confidence A; PMID 10480634]
Binding partners, no direction known: A6KNN7 [HuRI, IntAct; PMID 25416956, 32296183]; [this gene product] [HINT, HPRD; PMID 11036086, 18959746, 20054122, 37039481]

Target: Cd69
Identifier: A0A0G2JYI2